VEGF signaling pathway - Rousettus aegyptiacus (Egyptian rousette)
KEGG pathway ray04370
Organism: Rousettus aegyptiacus (Egyptian rousette) (Eukaryotes > Animals > Mammals > Chiroptera)
Derived from the reference map by orthology, which does not show that the pathway is active here.
Class: Environmental Information Processing > Signal transduction

There is now much evidence that VEGFR-2 is the major mediator of VEGF-driven responses in endothelial cells and it is considered to be a crucial signal transducer in both physiologic and pathologic angiogenesis. The binding of VEGF to VEGFR-2 leads to a cascade of different signaling pathways, resulting in the up-regulation of genes involved in mediating the proliferation and migration of endothelial cells and promoting their survival and vascular permeability. For example, the binding of VEGF to VEGFR-2 leads to dimerization of the receptor, followed by intracellular activation of the PLCgamma;PKC-Raf kinase-MEK-mitogen-activated protein kinase (MAPK) pathway and subsequent initiation of DNA synthesis and cell growth, whereas activation of the phosphatidylinositol 3' -kinase (PI3K)-Akt pathway leads to increased endothelial-cell survival. Activation of PI3K, FAK, and p38 MAPK is implicated in cell migration signaling.

## Interactions and regulation (reference wiring, genes placed by orthology)
- VEGFA activates KDR.
- KDR activates SH2D2A, PLCG1/PLCG2, SHC2, PTK2, PXN, CDC42, PIK3CB group (PIK3CB, PIK3CA, PIK3CD, PIK3R1, PIK3R2, 107517899 [PIK3R1_2_3]) and SRC.
- PLCG1/PLCG2 activates PPP3CC group (PPP3CC, PPP3CB, PPP3CA, PPP3R2, PPP3R1), PLA2G4E group (PLA2G4E, PLA2G4B, PLA2G4F, PLA2G4D, PLA2G4A) and NOS3 via Calcium cation.
- PLCG1/PLCG2 activates PRKCA/PRKCB/PRKCG via Diacylglycerol.
- PLCG1/PLCG2 binds SH2D2A.
- PRKCA/PRKCB/PRKCG activates RAF1.
- PRKCA/PRKCB/PRKCG activates SPHK2/SPHK1 by phosphorylation.
- SPHK2/SPHK1 acts indirectly on HRAS/KRAS/NRAS.
- HRAS/KRAS/NRAS activates RAF1.
- RAF1 activates MAP2K1/MAP2K2 by phosphorylation.
- MAP2K1/MAP2K2 activates MAPK1/MAPK3 by phosphorylation.
- MAPK1/MAPK3 activates PLA2G4E group.
- PPP3CC group activates NFATC2 by dephosphorylation.
- NFATC2 induces expression of PTGS2.
- SRC activates PIK3CB group.
- PIK3CB group activates RAC1/RAC2/RAC3 and AKT1/AKT3/AKT2 via Phosphatidylinositol-3,4,5-trisphosphate.
- AKT1/AKT3/AKT2 activates NOS3 by phosphorylation.
- AKT1/AKT3/AKT2 inhibits CASP9 and BAD by phosphorylation.
- CDC42 activates MAPK14 group (MAPK14, MAPK13, MAPK12, MAPK11).
- MAPK14 group activates MAPKAPK2/MAPKAPK3 by phosphorylation.
- MAPKAPK2/MAPKAPK3 activates HSPB1 by phosphorylation.

## Genes
- BAD (107497091): bcl2-associated agonist of cell death [K02158]
- KRAS (107497434): GTPase KRas isoform X1 [K07827]
- MAPK1 (107497830): mitogen-activated protein kinase 1 [K04371; EC 2.7.11.24]
- MAPK14 (107497883): mitogen-activated protein kinase 14 isoform X1 [K04441; EC 2.7.11.24]
- MAPK13 (107497895): mitogen-activated protein kinase 13 [K04441; EC 2.7.11.24]
- AKT1 (107498395): RAC-alpha serine/threonine-protein kinase [K04456; EC 2.7.11.1]
- PIK3R1 (107498704): phosphatidylinositol 3-kinase regulatory subunit alpha isoform X1 [K02649]
- SPHK2 (107498846): LOW QUALITY PROTEIN: sphingosine kinase 2 [K04718; EC 2.7.1.91]
- PPP3R2 (107499586): calcineurin subunit B type 2 [K06268]
- NRAS (107499847): LOW QUALITY PROTEIN: GTPase NRas [K07828]
- MAPK12 (107500264): mitogen-activated protein kinase 12 isoform X1 [K04441; EC 2.7.11.24]
- MAPK11 (107500274): mitogen-activated protein kinase 11 isoform X4 [K04441; EC 2.7.11.24]
- SHC2 (107500961): SHC-transforming protein 2 isoform X1 [K17447]
- PXN (107501228): paxillin isoform X2 [K05760]
- SPHK1 (107501245): sphingosine kinase 1 isoform X1 [K04718; EC 2.7.1.91]
- CASP9 (107501830): caspase-9 [K04399; EC 3.4.22.62]
- VEGFA (107502007): vascular endothelial growth factor A isoform X2 [K05448]
- MAPKAPK2 (107502219): MAP kinase-activated protein kinase 2 [K04443; EC 2.7.11.1]
- PRKCG (107503061): protein kinase C gamma type isoform X2 [K19663; EC 2.7.11.13]
- MAPKAPK3 (107504157): MAP kinase-activated protein kinase 3 isoform X1 [K04444; EC 2.7.11.1]
- PTK2 (107504408): focal adhesion kinase 1 isoform X1 [K05725; EC 2.7.10.2]
- PLCG1 (107506741): 1-phosphatidylinositol 4,5-bisphosphate phosphodiesterase gamma-1 isoform X1 [K01116; EC 3.1.4.11]
- PPP3R1 (107506933): calcineurin subunit B type 1 [K06268]
- HRAS (107507127): GTPase HRas isoform X1 [K02833]
- MAP2K1 (107508942): dual specificity mitogen-activated protein kinase kinase 1 isoform X1 [K04368; EC 2.7.12.2]
- PPP3CC (107509227): serine/threonine-protein phosphatase 2B catalytic subunit gamma isoform isoform X1 [K04348; EC 3.1.3.16]
- PRKCA (107510307): protein kinase C alpha type isoform X1 [K02677; EC 2.7.11.13]
- NFATC2 (107510349): nuclear factor of activated T-cells, cytoplasmic 2 isoform X1 [K17332]
- MAP2K2 (107510634): dual specificity mitogen-activated protein kinase kinase 2 isoform X1 [K04369; EC 2.7.12.2]
- PLA2G4E (107510914): cytosolic phospholipase A2 epsilon [K16342; EC 3.1.1.4]
- PLA2G4B (107510922): cytosolic phospholipase A2 beta isoform X4 [K16342; EC 3.1.1.4]
- PLA2G4F (107510924): cytosolic phospholipase A2 zeta isoform X2 [K16342; EC 3.1.1.4]
- PLA2G4D (107510925): cytosolic phospholipase A2 delta [K16342; EC 3.1.1.4]
- HSPB1 (107511798): heat shock protein beta-1 [K04455]
- SRC (107512598): proto-oncogene tyrosine-protein kinase Src isoform X1 [K05704; EC 2.7.10.2]
- CDC42 (107513058): cell division control protein 42 homolog isoform X1 [K04393]
- PIK3CB (107513958): phosphatidylinositol 4,5-bisphosphate 3-kinase catalytic subunit beta isoform isoform X1 [K00922; EC 2.7.1.153]
- AKT3 (107513978): RAC-gamma serine/threonine-protein kinase isoform X1 [K04456; EC 2.7.11.1]
- MAPK3 (107515836): mitogen-activated protein kinase 3 isoform X1 [K04371; EC 2.7.11.24]
- RAC1 (107515925): ras-related C3 botulinum toxin substrate 1 isoform X2 [K04392]
- PRKCB (107516091): protein kinase C beta type isoform X1 [K19662; EC 2.7.11.13]
- PPP3CB (107516843): serine/threonine-protein phosphatase 2B catalytic subunit beta isoform isoform X1 [K04348; EC 3.1.3.16]
- PIK3CA (107517828): phosphatidylinositol 4,5-bisphosphate 3-kinase catalytic subunit alpha isoform [K00922; EC 2.7.1.153]
- PPP3CA (107517885): serine/threonine-protein phosphatase 2B catalytic subunit alpha isoform isoform X3 [K04348; EC 3.1.3.16]
- 107517899: phosphoinositide-3-kinase regulatory subunit alpha/beta/delta [K02649]
- RAC2 (107519267): ras-related C3 botulinum toxin substrate 2 [K07860]
- RAF1 (107519729): RAF proto-oncogene serine/threonine-protein kinase isoform X1 [K04366; EC 2.7.11.1]
- PIK3CD (107520152): phosphatidylinositol 4,5-bisphosphate 3-kinase catalytic subunit delta isoform isoform X1 [K00922; EC 2.7.1.153]
- RAC3 (107520254): ras-related C3 botulinum toxin substrate 3 isoform X1 [K07861]
- NOS3 (107520319): nitric oxide synthase, endothelial isoform X1 [K13242; EC 1.14.13.39]
- KDR (107520899): vascular endothelial growth factor receptor 2 [K05098; EC 2.7.10.1]
- PLCG2 (107521319): 1-phosphatidylinositol 4,5-bisphosphate phosphodiesterase gamma-2 isoform X2 [K05859; EC 3.1.4.11]
- SH2D2A (107521471): SH2 domain-containing protein 2A isoform X1 [K08273]
- PLA2G4A (107521615): cytosolic phospholipase A2 [K16342; EC 3.1.1.4]
- PTGS2 (107521616): prostaglandin G/H synthase 2 [K11987; EC 1.14.99.1]
- PIK3R2 (107521668): phosphatidylinositol 3-kinase regulatory subunit beta isoform X1 [K02649]
- AKT2 (107521783): RAC-beta serine/threonine-protein kinase isoform X1 [K04456; EC 2.7.11.1]

## Compounds on the reference map, across all species
Calcium cation; Diacylglycerol; Nitric oxide; D-myo-Inositol 1,4,5-trisphosphate; Prostaglandin I2; Phosphatidylinositol-3,4,5-trisphosphate

## Related pathways
- Arachidonic acid metabolism; MAPK signaling pathway; Calcium signaling pathway; PI3K-Akt signaling pathway; Focal adhesion
